Solute transport > carrier-mediated transport > BART superfamily > BASS family
Tarenaya hassleriana, MapMan bin assignment (PLAZA 5.0)

Identifier: 24.2.5.1
Parent bin: Solute transport > carrier-mediated transport > BART superfamily
Child terms with annotated genes: Solute transport > carrier-mediated transport > BART superfamily > BASS family > 2-keto acid transporter (BAT) (5); Solute transport > carrier-mediated transport > BART superfamily > BASS family > small solute transporter (BASS) (1)

Solute transport > carrier-mediated transport > BART superfamily > BASS family > 2-keto acid transporter (BAT) (5):
THA.LOC104808812 THA.LOC104812302 THA.LOC104814036 THA.LOC104815245 THA.LOC104826532

Solute transport > carrier-mediated transport > BART superfamily > BASS family > small solute transporter (BASS) (1):
- THA.LOC104824209
